Redox homeostasis > thiol-based redox regulation > thioredoxin activities > plastidial thioredoxin (CDSP32)
Lotus japonicus, MapMan bin assignment (PLAZA 5.0)

Identifier: 10.4.3.10
Parent bin: Redox homeostasis > thiol-based redox regulation > thioredoxin activities

Genes assigned to this bin (1):
- Lj5g0010043
